# Photosynthesis > photophosphorylation > chlororespiration > NADH dehydrogenase-like (NDH) complex > assembly and maintenance > Cpn60 chaperonin heterodimer > subunit beta

Organism: Fragaria vesca
Source: MapMan bin assignment (PLAZA 5.0)

Genes assigned to this bin (2):
- FvH4_3g45800
- FvH4_4g28740

Identifier: 1.1.8.1.6.2.2
Parent bin: Photosynthesis > photophosphorylation > chlororespiration > NADH dehydrogenase-like (NDH) complex > assembly and maintenance > Cpn60 chaperonin heterodimer
